Transport, Inner Membrane in Fibrella aestuarina BUZ 2
Subsystem of EMBL GEMs Fibrella aestuarina BUZ 2, a genome-scale metabolic model of Fibrella aestuarina BUZ 2. It holds 129 reactions and 45 genes.
The model file names no subsystems; reactions are grouped by the subsystem or pathway that their identifiers have in BiGG, VMH, KEGG or MetaCyc, so a group may be only a fragment of its pathway.

1. 1,4-alpha-D-glucan transport via ABC system (periplasm) (14GLUCANabcpp)
   ATP [cytosol] + H2O [cytosol] + 1,4-alpha-D-glucan [periplasm] -> 1,4-alpha-D-glucan [cytosol] + ADP [cytosol] + H+ [cytosol] + Phosphate [cytosol]

2. 2-Acyl-sn-glycero-3-phosphoethanolamine (n-C12:0) transporter via facilitated diffusion (periplasm) (2AGPE120tipp)
   2-Acyl-sn-glycero-3-phosphoethanolamine (n-C12:0) [periplasm] -> 2-Acyl-sn-glycero-3-phosphoethanolamine (n-C12:0) [cytosol]

3. 2-Acyl-sn-glycero-3-phosphoethanolamine (n-C14:0) transporter via facilitated diffusion (periplasm) (2AGPE140tipp)
   2-Acyl-sn-glycero-3-phosphoethanolamine (n-C14:0) [periplasm] -> 2-Acyl-sn-glycero-3-phosphoethanolamine (n-C14:0) [cytosol]

4. 2-Acyl-sn-glycero-3-phosphoethanolamine (n-C14:1) transporter via facilitated diffusion (periplasm) (2AGPE141tipp)
   2-Acyl-sn-glycero-3-phosphoethanolamine (n-C14:1) [periplasm] -> 2-Acyl-sn-glycero-3-phosphoethanolamine (n-C14:1) [cytosol]

5. 2-Acyl-sn-glycero-3-phosphoethanolamine (n-C16:0) transporter via facilitated diffusion (periplasm) (2AGPE160tipp)
   2-Acyl-sn-glycero-3-phosphoethanolamine (n-C16:0) [periplasm] -> 2-Acyl-sn-glycero-3-phosphoethanolamine (n-C16:0) [cytosol]

6. 2-Acyl-sn-glycero-3-phosphoethanolamine (n-C16:1) transporter via facilitated diffusion (periplasm) (2AGPE161tipp)
   2-Acyl-sn-glycero-3-phosphoethanolamine (n-C16:1) [periplasm] -> 2-Acyl-sn-glycero-3-phosphoethanolamine (n-C16:1) [cytosol]

7. 2-Acyl-sn-glycero-3-phosphoethanolamine (n-C18:0) transporter via facilitated diffusion (periplasm) (2AGPE180tipp)
   2-Acyl-sn-glycero-3-phosphoethanolamine (n-C18:0) [periplasm] -> 2-Acyl-sn-glycero-3-phosphoethanolamine (n-C18:0) [cytosol]

8. 2-Acyl-sn-glycero-3-phosphoethanolamine (n-C18:1) transporter via facilitated diffusion (periplasm) (2AGPE181tipp)
   2-Acyl-sn-glycero-3-phosphoethanolamine (n-C18:1) [periplasm] -> 2-Acyl-sn-glycero-3-phosphoethanolamine (n-C18:1) [cytosol]

9. 2-Acyl-sn-glycero-3-phosphoglycerol (n-C12:0) transporter via facilitated diffusion (periplasm) (2AGPG120tipp)
   2-Acyl-sn-glycero-3-phosphoglycerol (n-C12:0) [periplasm] -> 2-Acyl-sn-glycero-3-phosphoglycerol (n-C12:0) [cytosol]

10. 2-Acyl-sn-glycero-3-phosphoglycerol (n-C14:0) transporter via facilitated diffusion (periplasm) (2AGPG140tipp)
   2-Acyl-sn-glycero-3-phosphoglycerol (n-C14:0) [periplasm] -> 2-Acyl-sn-glycero-3-phosphoglycerol (n-C14:0) [cytosol]

11. 2-Acyl-sn-glycero-3-phosphoglycerol (n-C14:1) transporter via facilitated diffusion (periplasm) (2AGPG141tipp)
   2-Acyl-sn-glycero-3-phosphoglycerol (n-C14:1) [periplasm] -> 2-Acyl-sn-glycero-3-phosphoglycerol (n-C14:1) [cytosol]

12. 2-Acyl-sn-glycero-3-phosphoglycerol (n-C16:0) transporter via facilitated diffusion (periplasm) (2AGPG160tipp)
   2-Acyl-sn-glycero-3-phosphoglycerol (n-C16:0) [periplasm] -> 2-Acyl-sn-glycero-3-phosphoglycerol (n-C16:0) [cytosol]

13. 2-Acyl-sn-glycero-3-phosphoglycerol (n-C16:1) transporter via facilitated diffusion (periplasm) (2AGPG161tipp)
   2-Acyl-sn-glycero-3-phosphoglycerol (n-C16:1) [periplasm] -> 2-Acyl-sn-glycero-3-phosphoglycerol (n-C16:1) [cytosol]

14. 2-Acyl-sn-glycero-3-phosphoglycerol (n-C18:0) transporter via facilitated diffusion (periplasm) (2AGPG180tipp)
   2-Acyl-sn-glycero-3-phosphoglycerol (n-C18:0) [periplasm] -> 2-Acyl-sn-glycero-3-phosphoglycerol (n-C18:0) [cytosol]

15. 2-Acyl-sn-glycero-3-phosphoglycerol (n-C18:1) transporter via facilitated diffusion (periplasm) (2AGPG181tipp)
   2-Acyl-sn-glycero-3-phosphoglycerol (n-C18:1) [periplasm] -> 2-Acyl-sn-glycero-3-phosphoglycerol (n-C18:1) [cytosol]

16. 2-oxobutanoate transport out via proton symport (periplasm) (2OBUTt2ipp)
   2-Oxobutanoate [cytosol] + H+ [cytosol] -> H+ [periplasm] + 2-Oxobutanoate [periplasm]

17. 3OXOADPt LPAREN pp RPAREN (3OXOADPt_pp)
   H+ [periplasm] + 3-Oxoadipate [periplasm] <-> H+ [cytosol] + 3-Oxoadipate [cytosol]
   Genes: WP_015331909.1

18. 4 hydroxyphenylacetate transport in via proton symport periplasm (4HOXPACt2pp)
   H+ [periplasm] + 4-Hydroxyphenylacetate [periplasm] -> H+ [cytosol] + 4-Hydroxyphenylacetate [cytosol]
   Genes: WP_015332703.1

19. 5-Dehydro-D-gluconate transport via proton symport, reversible (periplasm) (5DGLCNt2rpp)
   5-Dehydro-D-gluconate [periplasm] + H+ [periplasm] <-> 5-Dehydro-D-gluconate [cytosol] + H+ [cytosol]
   Genes: WP_015329631.1 or WP_015334240.1

20. Adenine transport via proton symport (reversible) (periplasm) (ADEt2rpp)
   Adenine [periplasm] + H+ [periplasm] <-> Adenine [cytosol] + H+ [cytosol]
   Genes: WP_015332143.1

21. 2-oxoglutarate reversible transport via symport (periplasm) (AKGt2rpp)
   2-Oxoglutarate [periplasm] + H+ [periplasm] <-> 2-Oxoglutarate [cytosol] + H+ [cytosol]
   Genes: WP_015331909.1

22. Arginine/ornithine antiporter (periplasm) (ARGORNt7pp)
   Ornithine [cytosol] + L-Arginine [periplasm] <-> L-Arginine [cytosol] + Ornithine [periplasm]
   Genes: WP_015334233.1

23. Arsenite efflux via ATP hydrolysis (periplasm) (ASO3t8pp), EC 3.6.3.16
   Arsenite [cytosol] + ATP [cytosol] + H2O [cytosol] -> ADP [cytosol] + H+ [cytosol] + Phosphate [cytosol] + Arsenite [periplasm]
   Genes: WP_015331326.1

24. Arsenate reversible transport via symport (periplasm) (ASO4rt2rpp)
   H+ [periplasm] + Arsenate [periplasm] <-> Arsenate [cytosol] + H+ [cytosol]

25. Aspartate transport via proton symport (2 H) (periplasm) (ASPt2_2pp)
   L-Aspartate [periplasm] + 2 H+ [periplasm] -> L-Aspartate [cytosol] + 2 H+ [cytosol]
   Genes: WP_041257908.1

26. L-aspartate transport in via proton symport (periplasm) (ASPt2pp)
   L-Aspartate [periplasm] + H+ [periplasm] -> L-Aspartate [cytosol] + H+ [cytosol]
   Genes: WP_015333713.1

27. Butanol transport via proton symport (periplasm) (BTOHt2rpp)
   H+ [periplasm] + Butanol [periplasm] <-> H+ [cytosol] + Butanol [cytosol]

28. Butanesulfonate transport via ABC system (periplasm) (BUTSO3abcpp)
   ATP [cytosol] + H2O [cytosol] + Butanesulfonate [periplasm] -> ADP [cytosol] + Butanesulfonate [cytosol] + H+ [cytosol] + Phosphate [cytosol]

29. Butyrate transport via proton symport, reversible (periplasm) (BUTt2rpp)
   Butyrate (n-C4:0) [periplasm] + H+ [periplasm] <-> Butyrate (n-C4:0) [cytosol] + H+ [cytosol]

30. Benzoate transport in via proton symport (periplasm) (BZt1pp)
   H+ [periplasm] + Benzoate [periplasm] -> H+ [cytosol] + Benzoate [cytosol]

31. CO2 transporter via diffusion (periplasm) (CO2tpp)
   CO2 [periplasm] <-> CO2 [cytosol]
   Genes: none (spontaneous)

32. L-carnitine outward transport (H+ antiport) (CRNt2rpp)
   L-Carnitine [periplasm] + H+ [periplasm] <-> L-Carnitine [cytosol] + H+ [cytosol]
   Genes: WP_015331909.1

33. L-cysteine export via facilitated transport (CYStpp)
   L-Cysteine [cytosol] -> L-Cysteine [periplasm]
   Genes: WP_015330900.1

34. D-alanine transport in via proton symport (periplasm) (DALAt2pp)
   D-Alanine [periplasm] + H+ [periplasm] -> D-Alanine [cytosol] + H+ [cytosol]

35. D-arabinose transport via proton antiport (periplasm) (DARBt3ipp)
   H+ [periplasm] + D Arabinose [cytosol] -> H+ [cytosol] + D Arabinose [periplasm]
   Genes: WP_015332829.1

36. Ethanesulfonate transport via ABC system (periplasm) (ETHSO3abcpp)
   ATP [cytosol] + H2O [cytosol] + Ethanesulfonate [periplasm] -> ADP [cytosol] + Ethanesulfonate [cytosol] + H+ [cytosol] + Phosphate [cytosol]

37. Ethanol reversible transport via diffusion (periplasm) (ETOHtrpp)
   Ethanol [periplasm] <-> Ethanol [cytosol]
   Genes: none (spontaneous)

38. Fatty-acid--CoA ligase (isobutanoate transport via vectoral Co-A coupling) (FACOAL40It2pp)
   ATP [cytosol] + CoA [cytosol] + H+ [periplasm] + Isobutyrate [periplasm] -> AMP [cytosol] + H+ [cytosol] + Diphosphate [cytosol] + Isobutyryl-CoA [cytosol]

39. Fatty-acid--CoA ligase (isovalerate transport via vectoral Co-A coupling) (FACOAL50It2pp)
   ATP [cytosol] + CoA [cytosol] + H+ [periplasm] + 3-Methylbutanoic acid [periplasm] -> AMP [cytosol] + H+ [cytosol] + Diphosphate [cytosol] + Isovaleryl-CoA [cytosol]

40. Enterochelin transport2 via ABC system periplasm (FEENTER2tpp)
   ATP [cytosol] + Enterochelin [cytosol] + H2O [cytosol] -> ADP [cytosol] + H+ [cytosol] + Phosphate [cytosol] + Enterochelin [periplasm]
   Genes: WP_015331287.1

41. Enterochelin transport (secretion) (FEENTERtpp)
   Enterochelin [cytosol] + H+ [periplasm] -> H+ [cytosol] + Enterochelin [periplasm]
   Genes: WP_015332260.1

42. L-fucose transport via proton symport (periplasm) (FUCtpp)
   L-Fucose [periplasm] + H+ [periplasm] <-> L-Fucose [cytosol] + H+ [cytosol]
   Genes: WP_015333481.1

43. Fumarate transport via proton symport (2 H) (periplasm) (FUMt2_2pp)
   Fumarate [periplasm] + 2 H+ [periplasm] -> Fumarate [cytosol] + 2 H+ [cytosol]
   Genes: WP_041257908.1

44. Sn-glycerol-3-phosphoethanolamine transport via ABC system (periplasm) (G3PEabcpp)
   ATP [cytosol] + H2O [cytosol] + Sn-Glycero-3-phosphoethanolamine [periplasm] -> ADP [cytosol] + Sn-Glycero-3-phosphoethanolamine [cytosol] + H+ [cytosol] + Phosphate [cytosol]

45. Sn-glycerol-3-phosphoglycerol transport via ABC system (periplasm) (G3PGabcpp)
   ATP [cytosol] + H2O [cytosol] + Glycerophosphoglycerol [periplasm] -> ADP [cytosol] + Glycerophosphoglycerol [cytosol] + H+ [cytosol] + Phosphate [cytosol]

46. D-galacturonate transport via proton symport, reversible (periplasm) (GALURt2rpp)
   D-Galacturonate [periplasm] + H+ [periplasm] <-> D-Galacturonate [cytosol] + H+ [cytosol]
   Genes: WP_015332831.1

47. D-gluconate transport via proton symport, reversible (periplasm) (GLCNt2rpp)
   D-Gluconate [periplasm] + H+ [periplasm] <-> D-Gluconate [cytosol] + H+ [cytosol]
   Genes: WP_015329631.1 or WP_015332888.1 or WP_015334240.1

48. D-glucose transport in via proton symport (periplasm) (GLCt2pp)
   D-Glucose [periplasm] + H+ [periplasm] -> D-Glucose [cytosol] + H+ [cytosol]
   Genes: WP_041259348.1

49. D-glucuronate transport via proton symport, reversible (periplasm) (GLCURt2rpp)
   D-Glucuronate [periplasm] + H+ [periplasm] <-> D-Glucuronate [cytosol] + H+ [cytosol]
   Genes: WP_015332831.1

50. L-glutamate transport via proton symport, reversible (periplasm) (GLUt2rpp)
   L-Glutamate [periplasm] + H+ [periplasm] <-> L-Glutamate [cytosol] + H+ [cytosol]
   Genes: WP_015333713.1

51. Sn-Glycerol 3-phosphate transport via ABC system (periplasm) (GLYC3Pabcpp), EC 3.6.3.20
   ATP [cytosol] + H2O [cytosol] + Glycerol 3-phosphate [periplasm] -> ADP [cytosol] + Glycerol 3-phosphate [cytosol] + H+ [cytosol] + Phosphate [cytosol]

52. Glycerol-3-phosphate : phosphate antiporter (periplasm) (GLYC3Pt6pp)
   Phosphate [cytosol] + Glycerol 3-phosphate [periplasm] -> Glycerol 3-phosphate [cytosol] + Phosphate [periplasm]

53. Glycerol transport via channel (periplasm) (GLYCtpp)
   Glycerol [cytosol] <-> Glycerol [periplasm]
   Genes: none (spontaneous)

54. Glutathione export via ABC system (cytoplasm to periplasm) (GTHRDabc2pp)
   ATP [cytosol] + Reduced glutathione [cytosol] + H2O [cytosol] -> ADP [cytosol] + H+ [cytosol] + Phosphate [cytosol] + Reduced glutathione [periplasm]
   Genes: WP_015332922.1

55. H2O transport via diffusion (periplasm) (H2Otpp)
   H2O [periplasm] <-> H2O [cytosol]
   Genes: none (spontaneous)

56. Hydrogen transport diffusion (periplasm) (H2tpp)
   H2 [periplasm] <-> H2 [cytosol]
   Genes: none (spontaneous)

57. 3-hydroxycinnamic acid transport via proton symport, reversible (periplasm) (HCINNMt2rpp)
   3-hydroxycinnamic acid [periplasm] + H+ [periplasm] <-> 3-hydroxycinnamic acid [cytosol] + H+ [cytosol]
   Genes: WP_015330581.1

58. Hexanoate transport via proton symport, reversible (periplasm) (HEXt2rpp)
   H+ [periplasm] + Hexanoate (n-C6:0) [periplasm] <-> H+ [cytosol] + Hexanoate (n-C6:0) [cytosol]

59. 3-(3-hydroxyphenyl)propionate transport via proton symport, reversible (periplasm) (HPPPNt2rpp)
   3-(3-hydroxy-phenyl)propionate [periplasm] + H+ [periplasm] <-> 3-(3-hydroxy-phenyl)propionate [cytosol] + H+ [cytosol]
   Genes: WP_015330581.1

60. Hypoxanthine transport (periplasm) (HYXNtpp)
   Hypoxanthine [periplasm] <-> Hypoxanthine [cytosol]

61. L-idonate transport via proton symport, reversible (periplasm) (IDONt2rpp), EC 3.6.3
   H+ [periplasm] + L-Idonate [periplasm] <-> H+ [cytosol] + L-Idonate [cytosol]
   Genes: WP_015329631.1 or WP_015334240.1

62. Na+/myo-inositol symporter (periplasm) (INOSTt4pp)
   Myo-Inositol [periplasm] + Sodium [periplasm] -> Myo-Inositol [cytosol] + Sodium [cytosol]
   Genes: WP_015334345.1

63. Isethionate transport via ABC system (periplasm) (ISETACabcpp)
   ATP [cytosol] + H2O [cytosol] + Isethionic acid [periplasm] -> ADP [cytosol] + H+ [cytosol] + Isethionic acid [cytosol] + Phosphate [cytosol]

64. KDO(2)-lipid IV A transport via ABC system (periplasm) (K2L4Aabcpp)
   ATP [cytosol] + H2O [cytosol] + KDO(2)-lipid IV(A) [cytosol] -> ADP [cytosol] + H+ [cytosol] + Phosphate [cytosol] + KDO(2)-lipid IV(A) [periplasm]
   Genes: WP_015330054.1 or WP_041258798.1

65. L-lysine transport in via proton symport (periplasm) (LYSt2pp)
   H+ [periplasm] + L-Lysine [periplasm] -> H+ [cytosol] + L-Lysine [cytosol]

66. L-Lyxose transport via proton symport (periplasm) (LYXt2pp)
   H+ [periplasm] + L-Lyxose [periplasm] -> H+ [cytosol] + L-Lyxose [cytosol]
   Genes: WP_015332601.1

67. Malate transport via proton symport (2 H) (periplasm) (MALt2_2pp)
   2 H+ [periplasm] + L-Malate [periplasm] -> 2 H+ [cytosol] + L-Malate [cytosol]
   Genes: WP_041257908.1

68. Melibiose transport in via symport (periplasm) (MELIBt2pp)
   H+ [periplasm] + Melibiose [periplasm] -> H+ [cytosol] + Melibiose [cytosol]

69. Methanol reversible transport via diffusion (periplasm) (MEOHtrpp)
   Methanol [periplasm] <-> Methanol [cytosol]
   Genes: none (spontaneous)

70. Manganese (Mn+2) transport in via proton symport (periplasm) (MNt2pp)
   H+ [periplasm] + Mn2+ [periplasm] -> H+ [cytosol] + Mn2+ [cytosol]
   Genes: WP_015329845.1

71. Methanesulfonate transport via ABC system (periplasm) (MSO3abcpp)
   ATP [cytosol] + H2O [cytosol] + Methanesulfonate [periplasm] -> ADP [cytosol] + H+ [cytosol] + Methanesulfonate [cytosol] + Phosphate [cytosol]

72. Nitrogen exchange, diffusion (periplasm) (N2trpp)
   Nitrogen [periplasm] <-> Nitrogen [cytosol]

73. Orotate transport via proton symport (2 H) (periplasm) (OROTt2_2pp)
   2 H+ [periplasm] + Orotate [periplasm] -> 2 H+ [cytosol] + Orotate [cytosol]
   Genes: WP_041257908.1

74. Oxalate:Formate antiporter (periplasm) (OXFOt4pp)
   Formate [cytosol] + Oxalate [periplasm] <-> Oxalate [cytosol] + Formate [periplasm]

75. Phosphatidate transport via ABC system (n-C12:0, periplasm) (PA120abcpp)
   ATP [cytosol] + H2O [cytosol] + 1,2-didodecanoyl-sn-glycerol 3-phosphate [cytosol] -> ADP [cytosol] + H+ [cytosol] + Phosphate [cytosol] + 1,2-didodecanoyl-sn-glycerol 3-phosphate [periplasm]
   Genes: WP_015330054.1 or WP_041258798.1

76. Phosphatidate transport via ABC system (n-C14:0, periplasm) (PA140abcpp)
   ATP [cytosol] + H2O [cytosol] + 1,2-ditetradecanoyl-sn-glycerol 3-phosphate [cytosol] -> ADP [cytosol] + H+ [cytosol] + Phosphate [cytosol] + 1,2-ditetradecanoyl-sn-glycerol 3-phosphate [periplasm]
   Genes: WP_015330054.1 or WP_041258798.1

77. Phosphatidate transport via ABC system (n-C14:1, periplasm) (PA141abcpp)
   ATP [cytosol] + H2O [cytosol] + 1,2-ditetradec-7-enoyl-sn-glycerol 3-phosphate [cytosol] -> ADP [cytosol] + H+ [cytosol] + Phosphate [cytosol] + 1,2-ditetradec-7-enoyl-sn-glycerol 3-phosphate [periplasm]
   Genes: WP_015330054.1 or WP_041258798.1

78. Phosphatidate transport via ABC system (n-C16:0, periplasm) (PA160abcpp)
   ATP [cytosol] + H2O [cytosol] + 1,2-dihexadecanoyl-sn-glycerol 3-phosphate [cytosol] -> ADP [cytosol] + H+ [cytosol] + Phosphate [cytosol] + 1,2-dihexadecanoyl-sn-glycerol 3-phosphate [periplasm]
   Genes: WP_015330054.1 or WP_041258798.1

79. Phosphatidate transport via ABC system (n-C16:1, periplasm) (PA161abcpp)
   ATP [cytosol] + H2O [cytosol] + 1,2-dihexadec-9-enoyl-sn-glycerol 3-phosphate [cytosol] -> ADP [cytosol] + H+ [cytosol] + Phosphate [cytosol] + 1,2-dihexadec-9-enoyl-sn-glycerol 3-phosphate [periplasm]
   Genes: WP_015330054.1 or WP_041258798.1

80. Phosphatidate transport via ABC system (n-C18:0, periplasm) (PA180abcpp)
   ATP [cytosol] + H2O [cytosol] + 1,2-dioctadecanoyl-sn-glycerol 3-phosphate [cytosol] -> ADP [cytosol] + H+ [cytosol] + Phosphate [cytosol] + 1,2-dioctadecanoyl-sn-glycerol 3-phosphate [periplasm]
   Genes: WP_015330054.1 or WP_041258798.1

81. Phosphatidate transport via ABC system (n-C18:1, periplasm) (PA181abcpp)
   ATP [cytosol] + H2O [cytosol] + 1,2-dioctadec-11-enoyl-sn-glycerol 3-phosphate [cytosol] -> ADP [cytosol] + H+ [cytosol] + Phosphate [cytosol] + 1,2-dioctadec-11-enoyl-sn-glycerol 3-phosphate [periplasm]
   Genes: WP_015330054.1 or WP_041258798.1

82. Phosphatidylethanolamine transport via ABC system (n-C12:0, periplasm) (PE120abcpp)
   ATP [cytosol] + H2O [cytosol] + Phosphatidylethanolamine (didodecanoyl, n-C12:0) [cytosol] -> ADP [cytosol] + H+ [cytosol] + Phosphate [cytosol] + Phosphatidylethanolamine (didodecanoyl, n-C12:0) [periplasm]
   Genes: WP_015330054.1 or WP_015332240.1 or WP_041258798.1

83. Phosphatidylethanolamine transport via ABC system (n-C14:0, periplasm) (PE140abcpp)
   ATP [cytosol] + H2O [cytosol] + Phosphatidylethanolamine (ditetradecanoyl, n-C14:0) [cytosol] -> ADP [cytosol] + H+ [cytosol] + Phosphate [cytosol] + Phosphatidylethanolamine (ditetradecanoyl, n-C14:0) [periplasm]
   Genes: WP_015330054.1 or WP_041258798.1

84. Phosphatidylethanolamine transport via ABC system (n-C14:1, periplasm) (PE141abcpp)
   ATP [cytosol] + H2O [cytosol] + Phosphatidylethanolamine (ditetradec-7-enoyl, n-C14:1) [cytosol] -> ADP [cytosol] + H+ [cytosol] + Phosphate [cytosol] + Phosphatidylethanolamine (ditetradec-7-enoyl, n-C14:1) [periplasm]
   Genes: WP_015330054.1 or WP_041258798.1

85. Phosphatidylethanolamine transport via ABC system (n-C16:0, periplasm) (PE160abcpp)
   ATP [cytosol] + H2O [cytosol] + Phosphatidylethanolamine (dihexadecanoyl, n-C16:0) [cytosol] -> ADP [cytosol] + H+ [cytosol] + Phosphate [cytosol] + Phosphatidylethanolamine (dihexadecanoyl, n-C16:0) [periplasm]
   Genes: WP_015330054.1 or WP_015332240.1 or WP_041258798.1

86. Phosphatidylethanolamine transport via ABC system (n-C16:1, periplasm) (PE161abcpp)
   ATP [cytosol] + H2O [cytosol] + Phosphatidylethanolamine (dihexadec-9enoyl, n-C16:1) [cytosol] -> ADP [cytosol] + H+ [cytosol] + Phosphate [cytosol] + Phosphatidylethanolamine (dihexadec-9enoyl, n-C16:1) [periplasm]
   Genes: WP_015330054.1 or WP_015332240.1 or WP_041258798.1

87. Phosphatidylethanolamine transport via ABC system (n-C18:0, periplasm) (PE180abcpp)
   ATP [cytosol] + H2O [cytosol] + Phosphatidylethanolamine (dioctadecanoyl, n-C18:0) [cytosol] -> ADP [cytosol] + H+ [cytosol] + Phosphate [cytosol] + Phosphatidylethanolamine (dioctadecanoyl, n-C18:0) [periplasm]
   Genes: WP_015330054.1 or WP_015332240.1 or WP_041258798.1

88. Phosphatidylethanolamine transport via ABC system (n-C18:1, periplasm) (PE181abcpp)
   ATP [cytosol] + H2O [cytosol] + Phosphatidylethanolamine (dioctadec-11-enoyl, n-C18:1) [cytosol] -> ADP [cytosol] + H+ [cytosol] + Phosphate [cytosol] + Phosphatidylethanolamine (dioctadec-11-enoyl, n-C18:1) [periplasm]
   Genes: WP_015330054.1 or WP_015332240.1 or WP_041258798.1

89. Phosphatidylglycerol transport via ABC system (n-C12:0, periplasm) (PG120abcpp)
   ATP [cytosol] + H2O [cytosol] + Phosphatidylglycerol (didodecanoyl, n-C12:0) [cytosol] -> ADP [cytosol] + H+ [cytosol] + Phosphate [cytosol] + Phosphatidylglycerol (didodecanoyl, n-C12:0) [periplasm]
   Genes: WP_015330054.1 or WP_041258798.1

90. Phosphatidylglycerol transport via ABC system (n-C14:0, periplasm) (PG140abcpp)
   ATP [cytosol] + H2O [cytosol] + Phosphatidylglycerol (ditetradecanoyl, n-C14:0) [cytosol] -> ADP [cytosol] + H+ [cytosol] + Phosphate [cytosol] + Phosphatidylglycerol (ditetradecanoyl, n-C14:0) [periplasm]
   Genes: WP_015330054.1 or WP_041258798.1

91. Phosphatidylglycerol transport via ABC system (n-C14:1, periplasm) (PG141abcpp)
   ATP [cytosol] + H2O [cytosol] + Phosphatidylglycerol (ditetradec-7-enoyl, n-C14:1) [cytosol] -> ADP [cytosol] + H+ [cytosol] + Phosphate [cytosol] + Phosphatidylglycerol (ditetradec-7-enoyl, n-C14:1) [periplasm]
   Genes: WP_015330054.1 or WP_041258798.1

92. Phosphatidylglycerol transport via ABC system (n-C16:0, periplasm) (PG160abcpp)
   ATP [cytosol] + H2O [cytosol] + Phosphatidylglycerol (dihexadecanoyl, n-C16:0) [cytosol] -> ADP [cytosol] + H+ [cytosol] + Phosphate [cytosol] + Phosphatidylglycerol (dihexadecanoyl, n-C16:0) [periplasm]
   Genes: WP_015330054.1 or WP_041258798.1

93. Phosphatidylglycerol transport via ABC system (n-C16:1, periplasm) (PG161abcpp)
   ATP [cytosol] + H2O [cytosol] + Phosphatidylglycerol (dihexadec-9-enoyl, n-C16:1) [cytosol] -> ADP [cytosol] + H+ [cytosol] + Phosphate [cytosol] + Phosphatidylglycerol (dihexadec-9-enoyl, n-C16:1) [periplasm]
   Genes: WP_015330054.1 or WP_041258798.1

94. Phosphatidylglycerol transport via ABC system (n-C18:0, periplasm) (PG180abcpp)
   ATP [cytosol] + H2O [cytosol] + Phosphatidylglycerol (dioctadecanoyl, n-C18:0) [cytosol] -> ADP [cytosol] + H+ [cytosol] + Phosphate [cytosol] + Phosphatidylglycerol (dioctadecanoyl, n-C18:0) [periplasm]
   Genes: WP_015330054.1 or WP_041258798.1

95. Phosphatidylglycerol transport via ABC system (n-C18:1, periplasm) (PG181abcpp)
   ATP [cytosol] + H2O [cytosol] + Phosphatidylglycerol (dioctadec-11-enoyl, n-C18:1) [cytosol] -> ADP [cytosol] + H+ [cytosol] + Phosphate [cytosol] + Phosphatidylglycerol (dioctadec-11-enoyl, n-C18:1) [periplasm]
   Genes: WP_015330054.1 or WP_041258798.1

96. Phosphatidylglycerophosphate transport via ABC system (n-C12:0, periplasm) (PGP120abcpp)
   ATP [cytosol] + H2O [cytosol] + Phosphatidylglycerophosphate (didodecanoyl, n-C12:0) [cytosol] -> ADP [cytosol] + H+ [cytosol] + Phosphate [cytosol] + Phosphatidylglycerophosphate (didodecanoyl, n-C12:0) [periplasm]
   Genes: WP_015330054.1 or WP_015332240.1 or WP_041258798.1

97. Phosphatidylglycerophosphate transport via ABC system (n-C14:0, periplasm) (PGP140abcpp)
   ATP [cytosol] + H2O [cytosol] + Phosphatidylglycerophosphate (ditetradecanoyl, n-C14:0) [cytosol] -> ADP [cytosol] + H+ [cytosol] + Phosphate [cytosol] + Phosphatidylglycerophosphate (ditetradecanoyl, n-C14:0) [periplasm]
   Genes: WP_015330054.1 or WP_041258798.1

98. Phosphatidylglycerophosphate transport via ABC system (n-C14:1, periplasm) (PGP141abcpp)
   ATP [cytosol] + H2O [cytosol] + Phosphatidylglycerophosphate (ditetradec-7-enoyl, n-C14:1) [cytosol] -> ADP [cytosol] + H+ [cytosol] + Phosphate [cytosol] + Phosphatidylglycerophosphate (ditetradec-7-enoyl, n-C14:1) [periplasm]
   Genes: WP_015330054.1 or WP_041258798.1

99. Phosphatidylglycerophosphate transport via ABC system (n-C16:0, periplasm) (PGP160abcpp)
   ATP [cytosol] + H2O [cytosol] + Phosphatidylglycerophosphate (dihexadecanoyl, n-C16:0) [cytosol] -> ADP [cytosol] + H+ [cytosol] + Phosphate [cytosol] + Phosphatidylglycerophosphate (dihexadecanoyl, n-C16:0) [periplasm]
   Genes: WP_015330054.1 or WP_015332240.1 or WP_041258798.1

100. Phosphatidylglycerophosphate transport via ABC system (n-C16:1, periplasm) (PGP161abcpp)
   ATP [cytosol] + H2O [cytosol] + Phosphatidylglycerophosphate (dihexadec-9-enoyl, n-C16:1) [cytosol] -> ADP [cytosol] + H+ [cytosol] + Phosphate [cytosol] + Phosphatidylglycerophosphate (dihexadec-9-enoyl, n-C16:1) [periplasm]
   Genes: WP_015330054.1 or WP_015332240.1 or WP_041258798.1

101. Phosphatidylglycerophosphate transport via ABC system (n-C18:0, periplasm) (PGP180abcpp)
   ATP [cytosol] + H2O [cytosol] + Phosphatidylglycerophosphate (dioctadecanoyl, n-C18:0) [cytosol] -> ADP [cytosol] + H+ [cytosol] + Phosphate [cytosol] + Phosphatidylglycerophosphate (dioctadecanoyl, n-C18:0) [periplasm]
   Genes: WP_015330054.1 or WP_015332240.1 or WP_041258798.1

102. Phosphatidylglycerophosphate transport via ABC system (n-C18:1, periplasm) (PGP181abcpp)
   ATP [cytosol] + H2O [cytosol] + Phosphatidylglycerophosphate (dioctadec-11-enoyl, n-C18:1) [cytosol] -> ADP [cytosol] + H+ [cytosol] + Phosphate [cytosol] + Phosphatidylglycerophosphate (dioctadec-11-enoyl, n-C18:1) [periplasm]
   Genes: WP_015330054.1 or WP_015332240.1 or WP_041258798.1

103. Protoheme transport via ABC system (periplasm) (PHEMEabcpp), EC 3.6.3.41
   ATP [cytosol] + H2O [cytosol] + Protoheme [cytosol] -> ADP [cytosol] + H+ [cytosol] + Phosphate [cytosol] + Protoheme [periplasm]
   Genes: WP_015330770.1 and WP_015332235.1 and WP_015333533.1

104. Inorganic diphosphatase (one proton translocation) (periplasm) (PPA_1pp), EC 3.6.1.1
   H2O [cytosol] + Diphosphate [cytosol] -> 2 Phosphate [cytosol] + H+ [periplasm]
   Genes: WP_015332910.1

105. Na+/Propionate symporter (periplasm) (PPAt4pp)
   Sodium [periplasm] + Propionate (n-C3:0) [periplasm] -> Sodium [cytosol] + Propionate (n-C3:0) [cytosol]

106. Propanol transport in via proton symport (periplasm) (PPOHt2pp)
   H+ [periplasm] + 1-Propanol [periplasm] -> H+ [cytosol] + 1-Propanol [cytosol]

107. L-proline reversible transport via proton symport (periplasm) (PROt2rpp)
   H+ [periplasm] + L-Proline [periplasm] <-> H+ [cytosol] + L-Proline [cytosol]
   Genes: WP_015331909.1

108. L-rhamnose transport via proton symport (periplasm) (RMNtpp)
   H+ [periplasm] + L-Rhamnose [periplasm] -> H+ [cytosol] + L-Rhamnose [cytosol]
   Genes: WP_015332601.1

109. Salmochelin S4 transport via ABC system periplasm (SALCHS4abcpp)
   ATP [cytosol] + H2O [cytosol] + Salmochelin-S4 [cytosol] -> ADP [cytosol] + H+ [cytosol] + Phosphate [cytosol] + Salmochelin-S4 [periplasm]
   Genes: WP_015331287.1

110. Shikimate transport in via proton symport (periplasm) (SKMt2pp)
   H+ [periplasm] + Shikimate [periplasm] -> H+ [cytosol] + Shikimate [cytosol]
   Genes: WP_015331909.1

111. Sulfite transport via ABC system (periplasm) (SO3abcpp)
   ATP [cytosol] + H2O [cytosol] + Sulfite [periplasm] -> ADP [cytosol] + H+ [cytosol] + Phosphate [cytosol] + Sulfite [cytosol]

112. Succinate transport via proton symport (2 H) (periplasm) (SUCCt2_2pp)
   2 H+ [periplasm] + Succinate [periplasm] -> 2 H+ [cytosol] + Succinate [cytosol]
   Genes: WP_041257908.1

113. Sulfoacetate transport via ABC system (periplasm) (SULFACabcpp)
   ATP [cytosol] + H2O [cytosol] + Sulfoacetate [periplasm] -> ADP [cytosol] + H+ [cytosol] + Phosphate [cytosol] + Sulfoacetate [cytosol]

114. D Tartrate facilitated transport periplasm (TARTRDtpp)
   D-tartrate [periplasm] <-> D-tartrate [cytosol]

115. Taurine transport via ABC system (periplasm) (TAURabcpp), EC 3.6.3.36
   ATP [cytosol] + H2O [cytosol] + Taurine [periplasm] -> ADP [cytosol] + H+ [cytosol] + Phosphate [cytosol] + Taurine [cytosol]

116. Trehalose transport via PEP:Pyr PTS (periplasm) (TREptspp), EC 2.7.1.69
   Phosphoenolpyruvate [cytosol] + Trehalose [periplasm] -> Pyruvate [cytosol] + Alpha,alpha'-Trehalose 6-phosphate [cytosol]

117. UHBZ1t LPAREN pp RPAREN (UHBZ1t_pp)
   H+ [periplasm] + 4-Hydroxybenzoate [periplasm] <-> 4-Hydroxybenzoate [cytosol] + H+ [cytosol]
   Genes: WP_015332454.1

118. Uridine transport in via proton symport (periplasm) (URIt2pp)
   H+ [periplasm] + Uridine [periplasm] <-> H+ [cytosol] + Uridine [cytosol]

119. D-xylose transport in via proton symport (periplasm) (XYLt2pp)
   H+ [periplasm] + D-Xylose [periplasm] -> H+ [cytosol] + D-Xylose [cytosol]
   Genes: WP_015330531.1 or WP_015332704.1

120. Cadmium (Cd+2) transport out via proton antiport (periplasm) (CD2t4pp)
   Cadmium [cytosol] + H+ [periplasm] + Potassium [periplasm] -> H+ [cytosol] + Potassium [cytosol] + Cadmium [periplasm]
   Genes: (WP_015056775.1 and WP_015056776.1 and WP_015056778.1 and WP_015333381.1) or (WP_015329901.1 and WP_015332185.1 and WP_015333381.1 and WP_051054480.1)

121. Ammonium transport out via K+ antiport (periplasm) (NH4t4pp)
   Potassium [cytosol] + Ammonium [periplasm] -> Ammonium [cytosol] + Potassium [periplasm]
   Genes: WP_015333228.1

122. Cobalt transport out via proton antiporter (periplasm) (COBALTt4pp)
   Co2+ [cytosol] + H+ [periplasm] + Potassium [periplasm] -> H+ [cytosol] + Potassium [cytosol] + Co2+ [periplasm]
   Genes: (WP_015056775.1 and WP_015056776.1 and WP_015056778.1 and WP_015333381.1) or (WP_015329901.1 and WP_015332185.1 and WP_015333381.1 and WP_051054480.1)

123. Iron(II) transport out via antiport (periplasm) (FE2t4pp)
   Fe2+ [cytosol] + H+ [periplasm] + Potassium [periplasm] -> H+ [cytosol] + Potassium [cytosol] + Fe2+ [periplasm]
   Genes: (WP_015056775.1 and WP_015056776.1 and WP_015056778.1 and WP_015333381.1) or (WP_015329901.1 and WP_015332185.1 and WP_015333381.1 and WP_051054480.1)

124. Nickel transport out via antiport (periplasm) (NI2t4pp)
   Nickel [cytosol] + H+ [periplasm] + Potassium [periplasm] -> H+ [cytosol] + Potassium [cytosol] + Nickel [periplasm]
   Genes: (WP_015056775.1 and WP_015056776.1 and WP_015056778.1 and WP_015333381.1) or (WP_015329901.1 and WP_015332185.1 and WP_015333381.1 and WP_051054480.1)

125. Zinc transport out via antiport (periplasm) (ZN2t4pp)
   Zinc [cytosol] + H+ [periplasm] + Potassium [periplasm] -> H+ [cytosol] + Potassium [cytosol] + Zinc [periplasm]
   Genes: (WP_015056775.1 and WP_015056776.1 and WP_015056778.1 and WP_015333381.1) or (WP_015329901.1 and WP_015332185.1 and WP_015333381.1 and WP_051054480.1)

126. D-carnitine outward transport (H+ antiport) (CRNDt2rpp)
   D-Carnitine [periplasm] + H+ [periplasm] <-> D-Carnitine [cytosol] + H+ [cytosol]
   Genes: WP_015331909.1

127. L-carnitine/D-carnitine antiporter (periplasm) (CRNt8pp)
   D-Carnitine [cytosol] + L-Carnitine [periplasm] -> L-Carnitine [cytosol] + D-Carnitine [periplasm]

128. Indole transport via proton symport, irreversible (periplasm) (INDOLEt2pp)
   H+ [cytosol] + Indole [cytosol] -> H+ [periplasm] + Indole [periplasm]
   Genes: WP_015331887.1 or WP_015334394.1 or (WP_015334394.1 and WP_015334395.1) or (WP_015334394.1 and WP_041257875.1) or (WP_015331284.1 and WP_015334394.1 and WP_041257875.1)

129. Indole transport via proton symport, reversible (periplasm) (INDOLEt2rpp)
   H+ [periplasm] + Indole [periplasm] <-> H+ [cytosol] + Indole [cytosol]